Uracil degradation via oxidative pathway in Pedococcus badiiscoriae

Class: Pyrimidine metabolism. Proteins placed by automatic annotation (unreviewed entries).

Sub-pathway: malonate and urea from uracil
Step 2 of 3: barbiturase (EC 3.5.2.1). Genes: BJ986_002005 (A0A852WES2)
  barbiturate + H2O = 3-oxo-3-ureidopropanoate [RHEA:18653]
